# Ccdc51
Organism: Mus musculus (translated from human by orthology)
Identifier: Q3URS9
Protein name: Mitochondrial potassium channel

Regulation collected from pathway and interaction resources:
1. Ar (Androgen receptor) regulates transcription of Ccdc51 [HTRIdb; PMID 20610535]
2. Tp73 (Tumor protein p73) regulates transcription of Ccdc51 [HTRIdb; PMID 21245298]